Pathway: Efferocytosis - Arabidopsis thaliana (thale cress)
KEGG pathway ath04148
Organism: Arabidopsis thaliana (thale cress) (Eukaryotes > Plants > Eudicots > Mustard family)
Class: Cellular Processes > Transport and catabolism

Interactions and regulation (reference wiring, genes placed by orthology)
* Key: -> activation, -| inhibition, => induced expression, =| repressed expression, --- binding, -+- dissociation, ..> indirect effect, -/- lost interaction, ... state change.
* ALA3/ALA1 --- ALIS5 group (ALIS5, ALIS1, AT1G16360 [TMEM30], AT1G54320 [TMEM30], AT5G46150 [TMEM30])
* ALA3/ALA1 ... Phosphatidylserine
* MKK6 phosphorylates ATMPK13
* ATMPK13 => ECA3 (indirect effect)
* ARA6/ARA7/RHA1 --- SETH5 group (SETH5, VPS11, VCL1, ATVPS33, AT1G22860 [VPS3], AT1G12470 [VPS18])
* S-Adenosyl-L-methionine -> DRM2/DRM1
* DRM2/DRM1 -| IBR5 (indirect effect)
* IBR5 -| ATMPK13
* AT4G20100 [PQLC2]/AT4G36850 [PQLC2] ... L-Arginine
* VPS11 group (VPS11, VCL1, ATVPS33, EMB2754, VPS41, AT1G12470 [VPS18]) --- RABG3B group (RABG3B, RABG3E, RABG3d, RAB7A, RABG3c, RAB7B, RABG3A)

Genes
* ATMPK13 (AT1G07880): Protein kinase superfamily protein [K04371; EC 2.7.11.24]
* VPS41 (AT1G08190): vacuolar protein sorting 41 [K20184]
* CRT3 (AT1G08450): calreticulin 3 [K08057]
* CRT1b (AT1G09210): calreticulin 1b [K08057]
* ECA3 (AT1G10130): endoplasmic reticulum-type calcium-transporting ATPase 3 [K05853; EC 7.2.2.10]
* AT1G12470: zinc ion binding protein [K20181]
* AT1G16360: LEM3 (ligand-effect modulator 3) family protein / CDC50 family protein [K26935]
* ROP2 (AT1G20090): RHO-related protein from plants 2 [K04392]
* RABG3B (AT1G22740): RAB GTPase homolog G3B [K07897; EC 3.6.5.2]
* AT1G22860: Vacuolar sorting protein 39 [K20177]
* RABG3E (AT1G49300): RAB GTPase homolog G3E [K07897; EC 3.6.5.2]
* RABG3d (AT1G52280): RAB GTPase homolog G3D [K07897; EC 3.6.5.2]
* AT1G54320: LEM3 (ligand-effect modulator 3) family protein / CDC50 family protein [K26935]
* CRT1a (AT1G56340): calreticulin 1a [K08057]
* ALA3 (AT1G59820): aminophospholipid ATPase 3 [K14802; EC 7.6.2.1]
* ARAC5 (AT1G75840): RAC-like GTP binding protein 5 [K04392]
* ALIS5 (AT1G79450): ALA-interacting subunit 5 [K26935]
* IBR5 (AT2G04550): indole-3-butyric acid response 5 [K04459; EC 3.1.3.16, 3.1.3.48]
* VPS11 (AT2G05170): vacuolar protein sorting 11 [K20179]
* LIP1 (AT2G15230): lipase 1 [K01052; EC 3.1.1.13]
* ARAC1 (AT2G17800): RAC-like 1 [K04392]
* RAB7A (AT2G21880): RAB GTPase homolog 7A [K07897; EC 3.6.5.2]
* VCL1 (AT2G38020): vacuoleless1 (VCL1) [K20180]
* ARAC9 (AT2G44690): RAC-like 9 [K04392]
* ALIS1 (AT3G12740): ALA-interacting subunit 1 [K26935]
* RABG3c (AT3G16100): RAB GTPase homolog G3C [K07897; EC 3.6.5.2]
* RAB7B (AT3G18820): RAB GTPase homolog G3F [K07897; EC 3.6.5.2]
* ROP10 (AT3G48040): RHO-related protein from plants 10 [K04392]
* ROP1 (AT3G51300): RHO-related protein from plants 1 [K04392]
* ARA6 (AT3G54840): Ras-related small GTP-binding family protein [K07887]
* ATVPS33 (AT3G54860): Sec1/munc18-like (SM) proteins superfamily [K20182]
* SETH5 (AT4G00800): transducin family protein / WD-40 repeat family protein [K20178]
* ARGAH2 (AT4G08870): Arginase/deacetylase superfamily protein [K01476; EC 3.5.3.1]
* ARGAH1 (AT4G08900): arginase [K01476; EC 3.5.3.1]
* RABG3A (AT4G09720): RAB GTPase homolog G3A [K07897; EC 3.6.5.2]
* ARA7 (AT4G19640): Ras-related small GTP-binding family protein [K07887]
* AT4G20100: PQ-loop repeat family protein / transmembrane family protein [K23678]
* SPHK2 (AT4G21534): Diacylglycerol kinase family protein [K04718; EC 2.7.1.91]
* SPHK1 (AT4G21540): sphingosine kinase 1 [K04718; EC 2.7.1.91]
* ROP9 (AT4G28950): RHO-related protein from plants 9 [K04392]
* RAC3 (AT4G35020): RAC-like 3 [K04392]
* RAC6 (AT4G35950): RAC-like 6 [K04392]
* EMB2754 (AT4G36630): Vacuolar sorting protein 39 [K20183]
* AT4G36850: PQ-loop repeat family protein / transmembrane family protein [K23678]
* ALA1 (AT5G04930): aminophospholipid ATPase 1 [K14802; EC 7.6.2.1]
* AT5G13430: Ubiquinol-cytochrome C reductase iron-sulfur subunit [K00411; EC 7.1.1.8]
* AT5G13440: Ubiquinol-cytochrome C reductase iron-sulfur subunit [K00411; EC 7.1.1.8]
* DRM2 (AT5G14620): domains rearranged methyltransferase 2 [K17398; EC 2.1.1.37]
* DRM1 (AT5G15380): domains rearranged methylase 1 [K17398; EC 2.1.1.37]
* RHA1 (AT5G45130): Ras small GTP-binding family protein [K07887]
* RAC2 (AT5G45970): RAC-like 2 [K04392]
* AT5G46150: LEM3 (ligand-effect modulator 3) family protein / CDC50 family protein [K26935]
* MKK6 (AT5G56580): MAP kinase kinase 6 [K04368; EC 2.7.12.2]
* RAC10 (AT5G62880): RAC-like 10 [K04392]
